MapMan bin: Secondary metabolism > terpenoids > methylerythritol phosphate (MEP) pathway > 1-deoxy-D-xylulose 5-phosphate reductase (DXR)
Species: Arabidopsis thaliana
Database: MapMan bin assignment (MapMan store resource 532)
Identifier: 9.1.2.3
Parent bin: Secondary metabolism > terpenoids > methylerythritol phosphate (MEP) pathway

Genes assigned to this bin (1):
- DXR (1-deoxy-D-xylulose 5-phosphate reductoisomerase)
